EMBL GEMs Filomicrobium insigne CGMCC 1 6497: 4 hydroxyphenylacetate catabolism
Organism: Filomicrobium insigne CGMCC 1 6497
4 reactions and 2 genes.
The model file names no subsystems; reactions are grouped by the subsystem or pathway that their identifiers have in BiGG, VMH, KEGG or MetaCyc, so a group may be only a fragment of its pathway.

1. 4 hydroxyphenylacetate 3 monooxygenase FADH2 (4HOXPACMOF), EC 1.14.14.9
   FADH2 + O2 + 4-Hydroxyphenylacetate -> FAD + H2O + 3-4-Dihydroxyphenylacetate  (cytosol)
   Genes: WP_046480498.1

2. 3 4 dihydroxyphenylacetate 2 3 dioxygenase (DHPDO), EC 1.13.11.15
   O2 + 3-4-Dihydroxyphenylacetate -> H+ + 2-Hydroxy-5-carboxymethylmuconate-Semialdehyde  (cytosol)

3. 4 carboxy 2 hydroxymuconate 6 semialdehyde dehydrogenase (CMCMSAD), EC 1.2.1.60
   H2O + NAD+ + 2-Hydroxy-5-carboxymethylmuconate-Semialdehyde -> 2 H+ + NADH + 5-Carboxymethyl-2-hydroxymuconate  (cytosol)

4. 5 carboxy 2 oxohept 3 enedioate decarboxylation (OPTCCL)
   H+ + 5-Carboxy-2-oxohept-3-enedioate -> CO2 + 2-Hydroxyhepta-2-4-dienedioate  (cytosol)
   Genes: WP_090226571.1